A KEGG organism pathway
Organism: Campylobacter hyointestinalis (Prokaryotes > Bacteria > Campylobacterota > Campylobacter)
Derived from the reference map by orthology, which does not show that the pathway is active here.

Reaction sequence 1 (genes listed for only part of it)
(1) CO2 + D-Ribulose 1,5-bisphosphate => 3-Phospho-D-glycerate. Reaction R00024. No gene is listed for this step.
(2) 3-Phospho-D-glycerate => 3-Phospho-D-glyceroyl phosphate. ATP + 3-Phospho-D-glycerate <=> ADP + 3-Phospho-D-glyceroyl phosphate (R01512, EC 2.7.2.3). Catalysed by phosphoglycerate kinase: pgk (CHH_0331).
(3) 3-Phospho-D-glyceroyl phosphate => D-Glyceraldehyde 3-phosphate. D-Glyceraldehyde 3-phosphate + Orthophosphate + NAD+ <=> 3-Phospho-D-glyceroyl phosphate + NADH + H+ (R01061, EC 1.2.1.12). Catalysed by glyceraldehyde 3-phosphate dehydrogenase (phosphorylating): gapA (CHH_0330).
(4) D-Glyceraldehyde 3-phosphate <=> Glycerone phosphate (R01015, EC 5.3.1.1). Catalysed by triosephosphate isomerase (TIM): tpiA (CHH_0332).
(5) D-Glyceraldehyde 3-phosphate + Glycerone phosphate => D-Fructose 1,6-bisphosphate. D-Fructose 1,6-bisphosphate <=> Glycerone phosphate + D-Glyceraldehyde 3-phosphate (R01068, EC 4.1.2.13). Catalysed by fructose-bisphosphate aldolase, class II: fbaA (CHH_1184).
(6) D-Fructose 1,6-bisphosphate => D-Fructose 6-phosphate. D-Fructose 1,6-bisphosphate + H2O <=> D-Fructose 6-phosphate + Orthophosphate (R00762, EC 3.1.3.11). Catalysed by fructose-1,6-bisphosphatase I: fbp (CHH_0722).
(7) D-Fructose 6-phosphate + D-Glyceraldehyde 3-phosphate <=> D-Erythrose 4-phosphate + D-Xylulose 5-phosphate (R01067, EC 2.2.1.1). Catalysed by transketolase: tkt (CHH_0117).
(8) D-Erythrose 4-phosphate + Glycerone phosphate => Sedoheptulose 1,7-bisphosphate. Sedoheptulose 1,7-bisphosphate <=> Glycerone phosphate + D-Erythrose 4-phosphate (R01829, EC 4.1.2.13). Catalysed by fructose-bisphosphate aldolase, class II: fbaA.
(9) From the product of step 7: D-Erythrose 4-phosphate + D-Fructose 6-phosphate => Sedoheptulose 7-phosphate + D-Glyceraldehyde 3-phosphate. Sedoheptulose 7-phosphate + D-Glyceraldehyde 3-phosphate <=> D-Erythrose 4-phosphate + D-Fructose 6-phosphate (R08575, EC 2.2.1.2). Catalysed by transaldolase: tal (CHH_1475).
(10) From the product of step 8: Sedoheptulose 1,7-bisphosphate => Sedoheptulose 7-phosphate. Reaction R01845. No gene is listed for this step.
(11) Sedoheptulose 7-phosphate + D-Glyceraldehyde 3-phosphate <=> D-Ribose 5-phosphate + D-Xylulose 5-phosphate (R01641, EC 2.2.1.1). Catalysed by transketolase: tkt.
(12) D-Ribose 5-phosphate <=> D-Ribulose 5-phosphate (R01056, EC 5.3.1.6). Catalysed by ribose 5-phosphate isomerase B: rpiB (CHH_0593).
(13) From the product of step 11: D-Xylulose 5-phosphate => D-Ribulose 5-phosphate. D-Ribulose 5-phosphate <=> D-Xylulose 5-phosphate (R01529, EC 5.1.3.1). Catalysed by ribulose-phosphate 3-epimerase: rpe (CHH_0931).
(14) D-Ribulose 5-phosphate => D-Ribulose 1,5-bisphosphate. Reaction R01523. No gene is listed for this step.

Further reactions
* Oxaloacetate => (S)-Malate. (S)-Malate + NAD+ <=> Oxaloacetate + NADH + H+ (R00342, EC 1.1.1.37). Catalysed by malate dehydrogenase: mdh (CHH_0922).
* Oxaloacetate => Phosphoenolpyruvate. ATP + Oxaloacetate <=> ADP + Phosphoenolpyruvate + CO2 (R00341, EC 4.1.1.49). Catalysed by phosphoenolpyruvate carboxykinase (ATP): pckA (CHH_1310).
* (S)-Malate <=> Pyruvate + CO2. (S)-Malate + NADP+ <=> Pyruvate + CO2 + NADPH + H+ (R00216, EC 1.1.1.40). Catalysed by malate dehydrogenase (oxaloacetate-decarboxylating)(NADP+): mez (CHH_1605).

Name of this pathway: Carbon fixation in photosynthetic organisms - Campylobacter hyointestinalis
KEGG pathway chyo00710
Class: Metabolism > Energy metabolism
